EMBL GEMs Sphaerotilus natans subsp natans DSM 6575: Carbohydrates and related molecules
Organism: Sphaerotilus natans subsp natans DSM 6575
12 reactions and 7 genes.
The model file names no subsystems; reactions are grouped by the subsystem or pathway that their identifiers have in BiGG, VMH, KEGG or MetaCyc, so a group may be only a fragment of its pathway.

1. Aldehyde dehydrogenase  propanal  NAD
   H2O + NAD+ + Propanal => 2 H+ + NADH + Propionate (n-C3:0)  (cytosol)
   Genes: WP_037485961.1

2. Aldehyde dehydrogenase  aminoacetaldehyde  NAD
   H2O + NAD+ + Aminoacetaldehyde => Glycine + H+ + NADH  (cytosol)
   Genes: WP_037485961.1

3. Aldehyde dehydrogenase  hexanal  NAD, EC 1.2.1.3, 1.2.1.36, 1.2.1.48
   H2O + NAD+ + Hexanal => 2 H+ + Hexanoate (n-C6:0) + NADH  (cytosol)
   Genes: WP_037485961.1

4. FORAMD, EC 3.5.1.49
   H2O + Formamide => Formate + Ammonium  (cytosol)
   Genes: WP_081838122.1

5. Galactarate dehydratase, EC 4.2.1.42
   D Galactarate => H2O + 5 Dehydro 4 deoxy D glucarate  (cytosol)
   Genes: WP_037484947.1

6. 5 dehydro 4 deoxyglucarate aldolase, EC 4.1.2.20
   5 Dehydro 4 deoxy D glucarate => Pyruvate + 2 Hydroxy 3 oxopropanoate  (cytosol)

7. 2 hydroxy 3 oxopropionate reductase  NAD, EC 1.1.1, 1.1.1.60
   (R)-Glycerate + NAD+ <=> H+ + NADH + 2 Hydroxy 3 oxopropanoate  (cytosol)
   Genes: WP_037478434.1

8. Glucarate dehydratase, EC 4.2.1.40
   D-Glucarate => H2O + 5 Dehydro 4 deoxy D glucarate  (cytosol)
   Genes: WP_037484954.1

9. Inositol catabolic reactions  lumped
   ATP + 2-Inosose => ADP + Dihydroxyacetone phosphate + 2 H+ + Malonate semialdehyde  (cytosol)

10. Methyl cis aconitase
   2-Methylcitrate <=> Methylisocitrate  (cytosol)

11. Maltodextrin glucosidase  dextrin
   2 H2O + Dextrin => 2 D-Glucose  (cytosol)
   Genes: WP_037478175.1

12. Tartrate decarboxylase, EC 4.1.1.73
   H+ + L-tartrate => CO2 + (R)-Glycerate  (cytosol)
   Genes: WP_037484318.1